Fatty acids biosynthesis in Isoptericola variabilis 225

Genome GCF_000215105.1 (Actinomycetota); 10 of 15 orthologous groups present.

- FabD, Malonyl CoA-acyl carrier protein transacylase (COG0331; EC 2.3.1.39): ISOVA_RS09660 (WP_013839046.1, 329 aa)
  holo-[ACP] + malonyl-CoA = malonyl-[ACP] + CoA
- FabH, 3-oxoacyl-[acyl-carrier-protein] synthase III (COG0332; EC 2.3.1.41;EC 2.3.1.180): ISOVA_RS00750 (WP_013837355.1, 340 aa), ISOVA_RS02530 (WP_049788214.1, 352 aa), ISOVA_RS09665 (WP_013839047.1, 336 aa)
  a fatty acyl-[ACP] + malonyl-[ACP] + H(+) = a 3-oxoacyl-[ACP] + holo-[ACP] + CO2; malonyl-[ACP] + acetyl-CoA + H(+) = 3-oxobutanoyl-[ACP] + CO2 + CoA
- FabG, 3-oxoacyl-[acyl-carrier-protein] reductase (COG1028; EC 1.1.1.100): ISOVA_RS00220 (WP_013837254.1, 290 aa), ISOVA_RS01665 (WP_013837527.1, 450 aa), ISOVA_RS02430 (WP_013837674.1, 684 aa), ISOVA_RS03530 (WP_049788225.1, 106 aa), ISOVA_RS04505 (WP_013838072.1, 250 aa), ISOVA_RS06960 (WP_013838539.1, 245 aa), ISOVA_RS07095 (WP_013838565.1, 254 aa), ISOVA_RS10620 (WP_233276010.1, 264 aa), ISOVA_RS11355 (WP_013839368.1, 252 aa), ISOVA_RS13940 (WP_013839852.1, 259 aa)
  a (3R)-hydroxyacyl-[ACP] + NADP(+) = a 3-oxoacyl-[ACP] + NADPH + H(+)
- FabI, Enoyl-[acyl-carrier-protein] reductase (COG0623; EC 1.3.1.9): ISOVA_RS06965 (WP_013838540.1, 255 aa)
  a 2,3-saturated acyl-[ACP] + NAD(+) = a (2E)-enoyl-[ACP] + NADH + H(+)
- FabB, 3-oxoacyl-[acyl-carrier-protein] synthase (COG0304; EC 2.3.1.41): ISOVA_RS00430 (WP_013837294.1, 401 aa), ISOVA_RS09675 (WP_013839049.1, 414 aa)
  a fatty acyl-[ACP] + malonyl-[ACP] + H(+) = a 3-oxoacyl-[ACP] + holo-[ACP] + CO2
- PaaJ, Acetyl-CoA acetyltransferase (COG0183; EC 2.3.1.9): ISOVA_RS01670 (WP_143762168.1, 430 aa), ISOVA_RS04485 (WP_013838068.1, 398 aa), ISOVA_RS08870 (WP_013838898.1, 428 aa)
  2 acetyl-CoA = acetoacetyl-CoA + CoA
- FadB, 3-hydroxyacyl-CoA dehydrogenase (COG1250; EC 1.1.1.35): ISOVA_RS08875 (WP_013838899.1, 731 aa)
  a (3S)-3-hydroxyacyl-CoA + NAD(+) = a 3-oxoacyl-CoA + NADH + H(+)
- CaiD, Enoyl-CoA hydratase/carnithine racemase (COG1024; EC 4.2.1.17;EC 4.2.1.149): ISOVA_RS02155 (WP_013837620.1, 551 aa), ISOVA_RS08875 (WP_013838899.1, 731 aa)
  (1) a 4-saturated-(3S)-3-hydroxyacyl-CoA = a (3E)-enoyl-CoA + H2O. (2) a (3S)-3-hydroxyacyl-CoA = a (2E)-enoyl-CoA + H2O; (R)-carnitinyl-CoA = crotonobetainyl-CoA + H2O
- CaiA, Acyl-CoA dehydrogenase (COG1960; EC 1.3.99.-): ISOVA_RS01680 (WP_013837530.1, 712 aa), ISOVA_RS02625 (WP_013837712.1, 393 aa), ISOVA_RS05255 (WP_013838220.1, 401 aa), ISOVA_RS10575 (WP_013839221.1, 391 aa), ISOVA_RS13855 (WP_013839840.1, 414 aa)
- AcpP, Acyl carrier protein (COG0236): ISOVA_RS09670 (WP_013839048.1, 82 aa)
Not found in this genome: AccA (COG0825), AccB (COG0511), AccC (COG0439), AccD (COG0777), FabA (COG0764)
